Pathway: Two-component system - Vibrio tarriae
KEGG pathway vti02020
Organism: Vibrio tarriae (Prokaryotes > Bacteria > other Gammaproteobacteria > Vibrio)
Derived from the reference map by orthology, which does not show that the pathway is active here.
Only part of this genome's gene assignments is listed here.
Class: Environmental Information Processing > Signal transduction

Two-component signal transduction systems enable bacteria to sense, respond, and adapt to changes in their environment or in their intracellular state. Each two-component system consists of a sensor protein-histidine kinase (HK) and a response regulator (RR). In the prototypical two-component pathway, the sensor HK phosphorylates its own conserved His residue in response to a signal(s) in the environment. Subsequently, the phosphoryl group of HK is transferred onto a specific Asp residue on the RR. The activated RR can then effect changes in cellular physiology, often by regulating gene expression. Two-component pathways thus often enable cells to sense and respond to stimuli by inducing changes in transcription.

Interactions and regulation (reference wiring, genes placed by orthology):
- Orthophosphate is linked to CEQ48_15250 [phoR] (relation type not given).
- CEQ48_15250 [phoR] activates phoB by phosphorylation.
- Nitrate/Nitrite is linked to CEQ48_05010 [narQ] (relation type not given).
- Potassium cation is linked to CEQ48_05495 [envZ] (relation type not given).
- csrA induces expression of CEQ48_06775 [barA].
- Trimethylamine N-oxide is linked to torS (relation type not given).
- L-Noradrenaline/L-Adrenaline activates CEQ48_02905 [qseC].
- Ubiquinone/Menaquinone/2-Demethylmenaquinone inhibits CEQ48_07170 [arcB].
- Nitrogen is linked to CEQ48_19590 [glnL] (relation type not given).
- CEQ48_04865 [pgtC] activates CEQ48_04870 [pgtB].
- Succinate/(S)-Malate/L-Aspartate is linked to CEQ48_09365 [dctB] (relation type not given).
- L-Noradrenaline/L-Adrenaline is linked to CEQ48_02905 [qseC] (relation type not given).
- The complex of CEQ48_02945 [cheA]/CEQ48_08640 [cheA] + CEQ48_02335 [mcp] group (CEQ48_02335 [mcp], CEQ48_02960 [mcp], CEQ48_02980 [mcp], CEQ48_08195 [mcp], CEQ48_09545 [mcp]) activates CEQ48_02975 [cheB]/CEQ48_08645 [cheB] by phosphorylation.
- CEQ48_02975 [cheB]/CEQ48_08645 [cheB] inhibits CEQ48_02335 [mcp] group by demethylation.
- CEQ48_02965 [cheR]/CEQ48_07940 [cheR] activates CEQ48_02335 [mcp] group by methylation.
- CAI-1 is linked to CEQ48_05245 [cqsS] (relation type not given).
- Citrate is linked to CEQ48_14795 [dpiB] (relation type not given).
- CEQ48_14795 [dpiB] activates dpiA by phosphorylation.
- dpiA induces expression of citC, citD, citE, citF, citX and citG.
- CEQ48_06365 [rpoN] induces expression of CEQ48_08300 [flrB].

Genes:
- CEQ48_12830: NAD-dependent malic enzyme [K00027; EC 1.1.1.38]
- frdA (CEQ48_05750): fumarate reductase flavoprotein subunit [K00244; EC 1.3.5.1]
- CEQ48_05745: succinate dehydrogenase/fumarate reductase iron-sulfur subunit [K00245; EC 1.3.5.1]
- CEQ48_05740: fumarate reductase subunit C [K00246]
- CEQ48_05735: fumarate reductase subunit D [K00247]
- CEQ48_05145: nitrate reductase subunit alpha [K00370; EC 1.7.5.1, 1.7.99.-]
- narH (CEQ48_05150): nitrate reductase subunit beta [K00371; EC 1.7.5.1, 1.7.99.-]
- narI (CEQ48_05160): respiratory nitrate reductase subunit gamma [K00374; EC 1.7.5.1, 1.7.99.-]
- ccoN (CEQ48_11645): cytochrome c oxidase, cbb3-type subunit I [K00404; EC 7.1.1.9]
- ccoO (CEQ48_11650): cytochrome c oxidase cbb3-type subunit II [K00405]
- ccoP (CEQ48_11660): cytochrome c oxidase cbb3-type subunit III [K00406]
- petA (CEQ48_15980): ubiquinol-cytochrome c reductase iron-sulfur subunit [K00411; EC 7.1.1.8]
- CEQ48_09810: cytochrome bd-I oxidase subunit CydX [K00424; EC 7.1.1.7]
- CEQ48_09800: cytochrome d terminal oxidase subunit 1 [K00425; EC 7.1.1.7]
- CEQ48_11185: cytochrome ubiquinol oxidase subunit I [K00425; EC 7.1.1.7]
- cydB (CEQ48_09805): cytochrome d ubiquinol oxidase subunit II [K00426; EC 7.1.1.7]
- CEQ48_11190: cytochrome BD ubiquinol oxidase subunit II [K00426; EC 7.1.1.7]
- CEQ48_02965: chemotaxis protein CheR [K00575; EC 2.1.1.80]
- CEQ48_07940: chemotaxis protein CheR [K00575; EC 2.1.1.80]
- CEQ48_04960: acetyl-CoA acetyltransferase [K00626; EC 2.3.1.9]
- CEQ48_07655: [protein-PII] uridylyltransferase [K00990; EC 2.7.7.59]
- CEQ48_16545: glutaminase [K01425; EC 3.5.1.2]
- citF (CEQ48_14755): citrate lyase subunit alpha [K01643; EC 2.8.3.10]
- citE (CEQ48_14760): citrate (pro-3S)-lyase subunit beta [K01644; EC 4.1.3.34]
- citD (CEQ48_14765): citrate lyase subunit gamma (acyl carrier protein) [K01646]
- CEQ48_14300: UDP-N-acetylglucosamine 2-epimerase (non-hydrolyzing) [K01791; EC 5.1.3.14]
- CEQ48_17730: UDP-N-acetylglucosamine 2-epimerase (non-hydrolyzing) [K01791; EC 5.1.3.14]
- citC (CEQ48_14770): [citrate (pro-3S)-lyase] ligase [K01910; EC 6.2.1.22]
- glnA (CEQ48_19600): glutamine synthetase [K01915; EC 6.3.1.2]
- CEQ48_02535: phosphate transport system substrate-binding protein [K02040]
- CEQ48_04330: phosphate transport system substrate-binding protein [K02040]
- CEQ48_15245: phosphate transport system substrate-binding protein [K02040]
- cpaB (CEQ48_18425): pilus assembly protein CpaB [K02279]
- CEQ48_18405: pilus assembly protein CpaF [K02283; EC 7.4.2.8]
- dnaA (CEQ48_18705): chromosomal replication initiator protein [K02313]
- flgM (CEQ48_07925): negative regulator of flagellin synthesis FlgM [K02398]
- CEQ48_08260: flagellin [K02406]
- CEQ48_08265: flagellin [K02406]
- CEQ48_14295: UDP-N-acetyl-D-mannosamine dehydrogenase [K02472; EC 1.1.1.336]
- CEQ48_18435: Flp family type IVb pilin [K02651]
- CEQ48_06365: RNA polymerase factor sigma-54 [K03092]
- CEQ48_02335: methyl-accepting chemotaxis protein [K03406]
- CEQ48_02960: methyl-accepting chemotaxis protein [K03406]
- CEQ48_02980: chemotaxis protein [K03406]
- CEQ48_08195: chemotaxis protein [K03406]
- CEQ48_09545: methyl-accepting chemotaxis protein [K03406]
- CEQ48_02945: chemotaxis protein CheA [K03407; EC 2.7.13.3]
- CEQ48_08640: chemotaxis protein CheA [K03407; EC 2.7.13.3]
- CEQ48_02975: chemotaxis response regulator protein-glutamate methylesterase [K03412; EC 3.1.1.61, 3.5.1.44]
- CEQ48_08645: chemotaxis response regulator protein-glutamate methylesterase [K03412; EC 3.1.1.61, 3.5.1.44]
- torC (CEQ48_10605): trimethylamine-N-oxide reductase (cytochrome c), cytochrome c-type subunit TorC [K03532]
- csrA (CEQ48_16130): carbon storage regulator [K03563]
- CEQ48_16005: serine endoprotease DegQ [K04771; EC 3.4.21.107]
- citX (CEQ48_14750): holo-ACP synthase CitX [K05964; EC 2.7.7.61]
- citG (CEQ48_14745): triphosphoribosyl-dephospho-CoA synthase [K05966; EC 2.4.2.52]
- CEQ48_15250: PAS domain-containing sensor histidine kinase [K07636; EC 2.7.13.3]
- CEQ48_05495: two-component system sensor histidine kinase EnvZ [K07638; EC 2.7.13.3]
- CEQ48_14350: two-component sensor histidine kinase [K07639; EC 2.7.13.3]
- CEQ48_05580: two-component system sensor histidine kinase CpxA [K07640; EC 2.7.13.3]
- CEQ48_02905: two-component sensor histidine kinase [K07645; EC 2.7.13.3]
- torS (CEQ48_04850): TMAO reductase system sensor histidine kinase/response regulator TorS [K07647; EC 2.7.13.3]
- CEQ48_07170: aerobic respiration two-component sensor histidine kinase ArcB [K07648; EC 2.7.13.3]
- phoB (CEQ48_15255): two-component system, OmpR family, phosphate regulon response regulator PhoB [K07657]
- CEQ48_05010: nitrate/nitrite two-component system sensor histidine kinase NarQ [K07674; EC 2.7.13.3]
- CEQ48_06775: two-component sensor histidine kinase BarA [K07678; EC 2.7.13.3]
- CEQ48_10805: hypothetical protein [K07679; EC 2.7.13.3]
- CEQ48_14795: ATPase [K07700; EC 2.7.13.3]
- dpiA (CEQ48_14800): two-component system, CitB family, response regulator CitB [K07702]
- CEQ48_19590: two-component system sensor histidine kinase NtrB [K07708; EC 2.7.13.3]
- torA (CEQ48_10610): trimethylamine-N-oxide reductase TorA [K07811; EC 1.7.2.3]
- CEQ48_05360: oxalate:formate antiporter [K08177]
- CEQ48_04870: two-component sensor histidine kinase [K08475; EC 2.7.13.3]
- CEQ48_04865: ABC transporter substrate-binding protein [K08478]
- CEQ48_09365: sensor histidine kinase [K10125; EC 2.7.13.3]
- CEQ48_04735: ATPase [K10909; EC 2.7.13.3, 3.1.3.-]
- CEQ48_05245: hybrid sensor histidine kinase/response regulator [K10916; EC 2.7.13.3, 3.1.3.-]
- CEQ48_08300: PAS domain-containing sensor histidine kinase [K10942; EC 2.7.13.3]
- CEQ48_09920: sialic acid-binding protein [K11688]
- CEQ48_16300: ABC transporter substrate-binding protein [K11688]
- CEQ48_12360: C4-dicarboxylate ABC transporter [K11689]
- CEQ48_09930: ABC transporter permease [K11690]
- CEQ48_17775: tyrosine-protein kinase [K16692; EC 2.7.10.3]
- CEQ48_13705: protein-tyrosine-phosphatase [K25307; EC 3.1.3.48]
- CEQ48_17780: phosphotyrosine protein phosphatase [K25307; EC 3.1.3.48]
